# O-Antigen nucleotide sugar biosynthesis - Anoxybacillus dikiliensis
KEGG pathway anox00541
Organism: Anoxybacillus dikiliensis (Prokaryotes > Bacteria > Bacilli > Anoxybacillus)
Genes are placed on KEGG's reference pathway by orthology. The organism may not use every step.
Only part of this genome's gene assignments is listed here.
Class: Metabolism > Glycan biosynthesis and metabolism

[Reactions]
* D-Glucose 1-phosphate <=> UDP-glucose. UTP + D-Glucose 1-phosphate <=> Diphosphate + UDP-glucose (R00289, EC 2.7.7.9). Catalysed by UTP--glucose-1-phosphate uridylyltransferase: galU (ACPF7I_13645).
* N-Acetyl-alpha-D-glucosamine 1-phosphate => UDP-N-acetyl-alpha-D-glucosamine. UTP + N-Acetyl-alpha-D-glucosamine 1-phosphate <=> Diphosphate + UDP-N-acetyl-alpha-D-glucosamine (R00416, EC 2.7.7.23). Catalysed by bifunctional UDP-N-acetylglucosamine pyrophosphorylase / glucosamine-1-phosphate N-acetyltransferase: glmU (ACPF7I_00275).
